A KEGG organism pathway
Organism: Caballeronia cordobensis (Prokaryotes > Bacteria > Betaproteobacteria > Caballeronia)
Projected from a reference pathway through KEGG orthologs, so not all of it need apply to this organism.

[Reaction sequence 1 (genes listed for only part of it)]
(1) L-Aspartate => 4-Phospho-L-aspartate. ATP + L-Aspartate <=> ADP + 4-Phospho-L-aspartate (R00480, EC 2.7.2.4). Catalysed by aspartate kinase: BRPE67_ACDS17780.
(2) 4-Phospho-L-aspartate => L-Aspartate 4-semialdehyde. L-Aspartate 4-semialdehyde + Orthophosphate + NADP+ <=> 4-Phospho-L-aspartate + NADPH + H+ (R02291, EC 1.2.1.11). Catalysed by aspartate-semialdehyde dehydrogenase: asd (BRPE67_BCDS15560).
(3) L-Aspartate 4-semialdehyde <=> L-Homoserine. L-Homoserine + NAD+ <=> L-Aspartate 4-semialdehyde + NADH + H+ (R01773, EC 1.1.1.3). Catalysed by homoserine dehydrogenase: BRPE67_ACDS12270. Alternatively: L-Homoserine + NADP+ <=> L-Aspartate 4-semialdehyde + NADPH + H+ (R01775, EC 1.1.1.3). Catalysed by homoserine dehydrogenase: BRPE67_ACDS12270.
(4) L-Homoserine <=> O-Succinyl-L-homoserine. Succinyl-CoA + L-Homoserine <=> CoA + O-Succinyl-L-homoserine (R01777, EC 2.3.1.46). Catalysed by homoserine O-acetyltransferase/O-succinyltransferase: metX (BRPE67_ACDS00520), BRPE67_CCDS12410.
(5) O-Succinyl-L-homoserine => L-Cystathionine. Reaction R03260. No gene is listed for this step.
(6) From the product of step 3: L-Homoserine => O-Phospho-L-homoserine. Reaction R01771. No gene is listed for this step.
(7) O-Phospho-L-homoserine => L-Cystathionine. Reaction R13363. No gene is listed for this step.
(8) L-Cystathionine => L-Homocysteine. L-Cystathionine + H2O <=> L-Homocysteine + Ammonia + Pyruvate (R01286, EC 4.4.1.13). Catalysed by cysteine-S-conjugate beta-lyase: BRPE67_ACDS15640; cysteine-S-conjugate beta-lyase: BRPE67_FCDS01930.
(9) L-Homocysteine => L-Methionine. 5-Methyltetrahydrofolate + L-Homocysteine <=> Tetrahydrofolate + L-Methionine (R00946, EC 2.1.1.13). Catalysed by 5-methyltetrahydrofolate--homocysteine methyltransferase: BRPE67_ACDS01430, BRPE67_ACDS01440. Alternatively: 5-Methyltetrahydropteroyltri-L-glutamate + L-Homocysteine <=> Tetrahydropteroyltri-L-glutamate + L-Methionine (R04405, EC 2.1.1.14). Catalysed by 5-methyltetrahydropteroyltriglutamate--homocysteine methyltransferase: metE (BRPE67_CCDS01150).

[Reaction sequence 2 (genes listed for only part of it)]
(1) L-Methionine => S-Adenosyl-L-methionine. Orthophosphate + Diphosphate + S-Adenosyl-L-methionine <=> ATP + L-Methionine + H2O (R00177, EC 2.5.1.6). Catalysed by S-adenosylmethionine synthetase: metK (BRPE67_ACDS27690).
(2) S-Adenosyl-L-methionine => S-Adenosyl-L-homocysteine. S-Adenosyl-L-methionine + DNA cytosine <=> S-Adenosyl-L-homocysteine + 5-Methylcytosine in DNA (R04858, EC 2.1.1.37). Catalysed by DNA (cytosine-5)-methyltransferase 1: BRPE67_DCDS02050, BRPE67_BCDS11200, BRPE67_CCDS10960, BRPE67_BCDS10470.
(3) S-Adenosyl-L-homocysteine => L-Homocysteine. S-Adenosyl-L-homocysteine + H2O <=> Adenosine + L-Homocysteine (R00192, EC 3.13.2.1). Catalysed by adenosylhomocysteinase: ahcY (BRPE67_ACDS26250).
(4) L-Serine + L-Homocysteine => L-Cystathionine. Reaction R01290. No gene is listed for this step.

[Further reactions]
  5'-Methylthioadenosine => 5-Methylthio-D-ribose. 5'-Methylthioadenosine + H2O <=> Adenine + 5-Methylthio-D-ribose (R01401, EC 3.2.2.9). Catalysed by adenosylhomocysteine nucleosidase: BRPE67_ACDS18660.
  5-Methylthio-D-ribose => S-Methyl-5-thio-D-ribose 1-phosphate. ATP + 5-Methylthio-D-ribose <=> ADP + S-Methyl-5-thio-D-ribose 1-phosphate (R04143, EC 2.7.1.100). Catalysed by 5-methylthioribose kinase: mtnK (BRPE67_CCDS09580).
  5'-Methylthioadenosine => S-Methyl-5-thio-D-ribose 1-phosphate. 5'-Methylthioadenosine + Orthophosphate <=> Adenine + S-Methyl-5-thio-D-ribose 1-phosphate (R01402, EC 2.4.2.28). Catalysed by purine-nucleoside/S-methyl-5'-thioadenosine phosphorylase / adenosine deaminase: BRPE67_ACDS15740.
  S-Methyl-5-thio-D-ribose 1-phosphate <=> S-Methyl-5-thio-D-ribulose 1-phosphate (R04420, EC 5.3.1.23). Catalysed by methylthioribose-1-phosphate isomerase: mtnA (BRPE67_CCDS09570).
  4-Methylthio-2-oxobutanoic acid => L-Methionine. 4-Methylthio-2-oxobutanoic acid + L-Glutamate <=> L-Methionine + 2-Oxoglutarate (R07396, EC 2.6.1.57). Catalysed by aromatic-amino-acid transaminase: BRPE67_DCDS01940, BRPE67_ACDS09220, BRPE67_DCDS03770.
  S-Adenosyl-L-homocysteine => S-Ribosyl-L-homocysteine. S-Adenosyl-L-homocysteine + H2O <=> S-Ribosyl-L-homocysteine + Adenine (R00194, EC 3.2.2.9). Catalysed by adenosylhomocysteine nucleosidase: BRPE67_ACDS18660.
  L-Serine <=> O-Acetyl-L-serine. L-Serine + Acetyl-CoA <=> O-Acetyl-L-serine + CoA (R00586, EC 2.3.1.30). Catalysed by serine O-acetyltransferase: BRPE67_ACDS17870, BRPE67_BCDS05140.
  Methanethiol => L-Methionine. O-Acetyl-L-homoserine + Methanethiol <=> L-Methionine + Acetate (R00651, EC 2.5.1.49). Catalysed by O-acetylhomoserine (thiol)-lyase: BRPE67_ACDS10180, BRPE67_ACDS15400.
  5'-Methylthioadenosine => 5'-S-Methyl-5'-thioinosine. 5'-Methylthioadenosine + H2O <=> 5'-S-Methyl-5'-thioinosine + Ammonia (R09660, EC 3.5.4.31). Catalysed by 5-methylthioadenosine/S-adenosylhomocysteine deaminase: BRPE67_CCDS06110, BRPE67_BCDS04710.
  S-Inosyl-L-homocysteine => S-Adenosyl-L-homocysteine. S-Adenosyl-L-homocysteine + H2O <=> S-Inosyl-L-homocysteine + Ammonia (R00193, EC 3.5.4.28). Catalysed by 5-methylthioadenosine/S-adenosylhomocysteine deaminase: BRPE67_CCDS06110, BRPE67_BCDS04710.
  L-Homoserine => O-Acetyl-L-homoserine. Acetyl-CoA + L-Homoserine <=> CoA + O-Acetyl-L-homoserine (R01776, EC 2.3.1.31). Catalysed by homoserine O-acetyltransferase/O-succinyltransferase: metX, BRPE67_CCDS12410.
  O-Acetyl-L-homoserine => L-Homocysteine. O-Acetyl-L-homoserine + Hydrogen sulfide <=> L-Homocysteine + Acetate (R01287, EC 2.5.1.49). Catalysed by O-acetylhomoserine (thiol)-lyase: BRPE67_ACDS10180, BRPE67_ACDS15400.
  O-Acetyl-L-homoserine => L-Homocysteine. O-Acetyl-L-homoserine + Thiosulfate + Thioredoxin + H+ <=> L-Homocysteine + Sulfite + Thioredoxin disulfide + Acetate (R02026). Catalysed by O-acetylhomoserine (thiol)-lyase: BRPE67_ACDS10180, BRPE67_ACDS15400.
  2-Oxobutanoate <=> (S)-2-Aminobutanoate. (S)-2-Aminobutanoate + 2-Oxoglutarate <=> 2-Oxobutanoate + L-Glutamate (R10991, EC 2.6.1.42). Catalysed by branched-chain amino acid aminotransferase: BRPE67_ACDS13200, BRPE67_ACDS04580.
  (S)-2-Aminobutanoate => gamma-L-Glutamyl-L-2-aminobutyrate. ATP + L-Glutamate + (S)-2-Aminobutanoate <=> ADP + Orthophosphate + gamma-L-Glutamyl-L-2-aminobutyrate (R10993, EC 6.3.2.2). Catalysed by glutamate---cysteine ligase: BRPE67_ACDS01840, BRPE67_ACDS27570.
  gamma-L-Glutamyl-L-2-aminobutyrate => Ophthalmate. ATP + gamma-L-Glutamyl-L-2-aminobutyrate + Glycine <=> ADP + Orthophosphate + Ophthalmate (R10994, EC 6.3.2.3). Catalysed by glutathione synthase: gshB (BRPE67_ACDS01850).
  O-Succinyl-L-homoserine => L-Homocysteine. O-Succinyl-L-homoserine + Hydrogen sulfide <=> L-Homocysteine + Succinate (R01288, EC 2.5.1.-). Catalysed by O-succinylhomoserine sulfhydrylase: BRPE67_BCDS15440.
  L-Cysteine <=> Pyruvate. L-Cysteine + H2O <=> Hydrogen sulfide + Pyruvate + Ammonia (R00782, EC 4.4.1.13). Catalysed by cysteine-S-conjugate beta-lyase: BRPE67_ACDS15640; cysteine-S-conjugate beta-lyase: BRPE67_FCDS01930.
  3-Sulfino-L-alanine <=> L-Alanine + Sulfur dioxide (R00863, EC 4.1.1.12). Catalysed by aspartate 4-decarboxylase: BRPE67_BCDS04300, BRPE67_BCDS13690.
  Mercaptopyruvate => Pyruvate. Mercaptopyruvate + Thioredoxin <=> Hydrogen sulfide + Pyruvate + Thioredoxin disulfide (R03105, EC 2.8.1.2). Catalysed by thiosulfate/3-mercaptopyruvate sulfurtransferase: BRPE67_BCDS14960.
  L-Cystine => Thiocysteine. L-Cystine + H2O <=> Pyruvate + Ammonia + Thiocysteine (R02408, EC 4.4.1.13). Catalysed by cysteine-S-conjugate beta-lyase: BRPE67_ACDS15640; cysteine-S-conjugate beta-lyase: BRPE67_FCDS01930.
  L-Serine => Dehydroalanine. L-Serine <=> Dehydroalanine + H2O (R00590, EC 4.3.1.17). Catalysed by L-serine dehydratase: BRPE67_BCDS16620, BRPE67_ACDS26690.
  O-Phospho-L-serine <=> 3-Phosphonooxypyruvate. O-Phospho-L-serine + 2-Oxoglutarate <=> 3-Phosphonooxypyruvate + L-Glutamate (R04173, EC 2.6.1.52). Catalysed by phosphoserine aminotransferase: serC (BRPE67_ACDS20540).
  3-Phosphonooxypyruvate <=> 3-Phospho-D-glycerate. 3-Phospho-D-glycerate + NAD+ <=> 3-Phosphonooxypyruvate + NADH + H+ (R01513, EC 1.1.1.95). Catalysed by D-3-phosphoglycerate dehydrogenase / 2-oxoglutarate reductase: BRPE67_CCDS09950, BRPE67_DCDS02980, BRPE67_DCDS04840, BRPE67_ACDS00190.
  1-Aminocyclopropane-1-carboxylate => 2-Oxobutanoate. 1-Aminocyclopropane-1-carboxylate + H2O <=> 2-Oxobutanoate + Ammonia (R00997, EC 3.5.99.7). Catalysed by 1-aminocyclopropane-1-carboxylate deaminase: acdS (BRPE67_CCDS15320).
  O-Acetyl-L-serine => S-Sulfo-L-cysteine. O-Acetyl-L-serine + Thiosulfate <=> S-Sulfo-L-cysteine + Acetate (R03132, EC 2.5.1.144). Catalysed by S-sulfo-L-cysteine synthase (O-acetyl-L-serine-dependent): BRPE67_ACDS20410.
  L-Methionine S-oxide => L-Methionine. L-Methionine + Thioredoxin disulfide + H2O <=> L-Methionine S-oxide + Thioredoxin (R02025, EC 1.8.4.14). Catalysed by L-methionine (R)-S-oxide reductase: BRPE67_DCDS12760.
  (2R)-3-Sulfolactate <=> 3-Sulfopyruvate. (2R)-3-Sulfolactate + NAD+ <=> 3-Sulfopyruvate + NADH + H+ (R07136, EC 1.1.1.37). Catalysed by malate dehydrogenase: mdh (BRPE67_BCDS15670).

[Compounds on the reference map, across all species]
S-Adenosyl-L-methionine; S-Adenosyl-L-homocysteine; Pyruvate; L-Alanine; L-Aspartate; Glutathione; Sulfate; L-Serine; L-Methionine; Sulfite; L-Cysteine; 2-Oxobutanoate; L-Homocysteine; 5'-Methylthioadenosine; 3-Phospho-D-glycerate; L-Homoserine; Hydrogen sulfide; Methanethiol; L-Aspartate 4-semialdehyde; L-Cystine; L-Cysteate; 3-Sulfino-L-alanine; D-Cysteine; Mercaptopyruvate; O-Acetyl-L-serine; O-Phospho-L-serine; O-Acetyl-L-homoserine; O-Succinyl-L-homoserine; S-Adenosylmethioninamine; 4-Methylthio-2-oxobutanoic acid; 1-Aminocyclopropane-1-carboxylate; L-Homocystine; Thiocysteine; Dehydroalanine; L-Cystathionine; (S)-2-Aminobutanoate; L-Methionine S-oxide; 4-Phospho-L-aspartate; 5-Methylthio-D-ribose; N-Formylmethionine; 3-Phosphonooxypyruvate; S-Inosyl-L-homocysteine; S-Ribosyl-L-homocysteine; S-Methyl-5-thio-D-ribose 1-phosphate; S-Methyl-5-thio-D-ribulose 1-phosphate; Nicotianamine; Aminoacyl-L-methionine; S-Glutathionyl-L-cysteine; 3-Sulfinylpyruvate; 3-Sulfopyruvate; 3-Mercaptolactate; S-Sulfo-L-cysteine; Ethylene; 3-(Methylthio)propanoate; Sulfur dioxide; 1-Deoxy-D-xylulose 5-phosphate; HSO3-; (S)-3-Sulfolactate; (2R)-3-Sulfolactate; 1,2-Dihydroxy-5-(methylthio)pent-1-en-3-one; 2,3-Diketo-5-methylthiopentyl-1-phosphate; 2-Hydroxy-3-keto-5-methylthiopentenyl-1-phosphate; N-Acyl-L-homoserine lactone; 5'-S-Methyl-5'-thioinosine; gamma-L-Glutamyl-L-2-aminobutyrate; Ophthalmate; S-Methyl-1-thio-D-xylulose 5-phosphate

The pathway described above: Cysteine and methionine metabolism - Caballeronia cordobensis
KEGG pathway bue00270
Class: Metabolism > Amino acid metabolism

Cysteine and methionine are sulfur-containing amino acids. Cysteine is synthesized from serine through different pathways in different organism groups. In bacteria and plants, cysteine is converted from serine (via acetylserine) by transfer of hydrogen sulfide. In animals, methionine-derived homocysteine is used as sulfur source and its condensation product with serine (cystathionine) is converted to cysteine. Cysteine is metabolized to pyruvate in multiple routes. Methionine is an essential amino acid, which animals cannot synthesize. In bacteria and plants, methionine is synthesized from aspartate. S-Adenosylmethionine (SAM), synthesized from methionine and ATP, is a methyl group donor in many important transfer reactions including DNA methylation for regulation of gene expression. SAM may also be used to regenerate methionine in the methionine salvage pathway.

[Related pathways]
  Glycolysis / Gluconeogenesis; Alanine, aspartate and glutamate metabolism; Glycine, serine and threonine metabolism; Valine, leucine and isoleucine biosynthesis; Taurine and hypotaurine metabolism; Glutathione metabolism; Pyruvate metabolism; Propanoate metabolism; Pantothenate and CoA biosynthesis; Terpenoid backbone biosynthesis; Sulfur metabolism
